Purine salvage in Pseudoclostridium thermosuccinogenes DSM 5807

Genome GCF_002896855.1 (Clostridia); 3 of 5 orthologous groups present.

- XapA, Purine nucleoside phosphorylase (COG0005; EC 2.4.2.1): CDO33_RS04555 (WP_103080005.1, 275 aa), CDO33_RS06990 (WP_103080611.1, 261 aa)
  (1) a purine D-ribonucleoside + phosphate = a purine nucleobase + alpha-D-ribose 1-phosphate. (2) a purine 2'-deoxy-D-ribonucleoside + phosphate = a purine nucleobase + 2-deoxy-alpha-D-ribose 1-phosphate
- Apt, Adenine/guanine phosphoribosyltransferases (COG0503; EC 2.4.2.7): CDO33_RS00250 (WP_103082134.1, 274 aa), CDO33_RS05345 (WP_103081144.1, 171 aa)
  AMP + diphosphate = 5-phospho-alpha-D-ribose 1-diphosphate + adenine
- HptA, Hypoxanthine-guanine phosphoribosyltransferase (COG0634; EC 2.4.2.8): CDO33_RS04685 (WP_103082359.1, 179 aa)
  IMP + diphosphate = hypoxanthine + 5-phospho-alpha-D-ribose 1-diphosphate
Not found in this genome: DeoD (COG0813), Hpt1 (COG2236)
